inositol pyrophosphates biosynthesis

Organism: Brassica rapa FPsc
Source: Brapa_FPscCyc table of 20180702 (computationally predicted pathway/genome database)

Reactions in order:
1. ATP + D-myo-inositol 1,3,4,5,6-pentakisphosphate => ADP + phytate + H+ (EC 2.7.1.158; RXN-7163)
   enzyme: inositol-1,3,4,5,6-pentakisphosphate 2-kinase, encoded by Brara.H02252, Brara.I01755
2. ATP + phytate => ADP + 1D-myoinositol 5-diphosphate 1,2,3,4,6-pentakisphosphate (EC 2.7.4.21; 2.7.1.152-RXN)
   enzyme: inositol hexakisphosphate kinase, encoded by Brara.A03928, Brara.C00645, Brara.C02950, Brara.J01986
3. 1D-myoinositol 5-diphosphate 1,2,3,4,6-pentakisphosphate + ATP => 3,5-bisdiphosphoinositol-1D-myo-inositol 2,3,4,6-tetrakisphosphate + ADP (EC 2.7.4.24; RXN-10979)
   enzyme: 5-diphosphoinositol-pentakisphosphate 3-kinase, encoded by Brara.A03928
4. ATP + phytate => ADP + 1D-myo-inositol 1-diphosphate 2,3,4,5,6-pentakisphosphate (EC 2.7.4.24; RXN-10972)
   enzyme: inositol hexakisphosphate 1-kinase, encoded by Brara.A03928, Brara.C00645, Brara.C02950, Brara.J01986
   follows step 1
5. 1D-myo-inositol 1-diphosphate 2,3,4,5,6-pentakisphosphate + ATP => 1D-myo-inositol 1,5-bis(diphosphate) 2,3,4,6-tetrakisphosphate + ADP (EC 2.7.4.21, 2.7.4.24; RXN-10974)
   enzyme: 1-diphosphoinositol pentakisphosphate 5-kinase, encoded by Brara.A03928, Brara.C00645, Brara.C02950, Brara.J01986
6. ATP + phytate + H+ => ADP + 1D-myo-inositol 3-diphosphate 1,2,4,5,6-pentakisphosphate (EC 2.7.4; RXN-10971)
   enzyme: inositol hexakisphosphate 3-kinase, encoded by Brara.A03928
   follows step 1
7. 1D-myo-inositol 3-diphosphate 1,2,4,5,6-pentakisphosphate + ATP => 3,5-bisdiphosphoinositol-1D-myo-inositol 2,3,4,6-tetrakisphosphate + ADP + H+ (EC 2.7.4.24; RXN-10973)
   no enzyme is linked to this step in the database
8. 1D-myoinositol 5-diphosphate 1,2,3,4,6-pentakisphosphate + ATP => 1D-myo-inositol 1,5-bis(diphosphate) 2,3,4,6-tetrakisphosphate + ADP (EC 2.7.4.24; 2.7.4.24-RXN)
   enzyme: 5-diphosphoinositol-pentakisphosphate 1-kinase, encoded by Brara.A03928, Brara.C00645, Brara.C02950, Brara.J01986
   follows step 2
9. ATP + D-myo-inositol 1,3,4,5,6-pentakisphosphate => a diphospho-1D-myo-inositol tetrakisphosphate + ADP (EC 2.7.1; RXN-4941)
   no enzyme is linked to this step in the database

Genes (6): Brara.H02252, Brara.I01755, Brara.A03928, Brara.C00645, Brara.C02950, Brara.J01986

Identifier: PWY-6369
Synonyms: diphosphorylated inositol polyphosphates biosynthesis; inositol pyrophosphates biosynthesis
Pathway class: Cyclitol Biosynthesis
Evidence in the reference record: computational

Summary (from the reference record of this pathway):
In the early 1990s, two groups working independently discovered a novel subgroup of the inositol phosphate signaling family in which diphosphate groups are added to D-myo-inositol 1,3,4,5,6-pentakisphosphate and 1D-myo-inositol 1,2,3,4,5,6-hexakisphosphate [PMID 8440693, 8382679], forming compounds that are now known as "inositol pyrophosphates" or "diphosphoinositol polyphosphates" [PMID 16429326]. These molecules have been reported to be involved in the regulation of vesicle trafficking [PMID 12391334], transcription [PMID 12828642], chemotaxis [PMID 13678580], telomere maintenance [PMID 15561716, 15665079], apoptosis [PMID 15533939, 11337497], and DNA repair [PMID 11851397], and to mediate environmental stress responses [PMID 11956213, 15316027, 15342793, 15936174].

The concentration of the molecules appear to be tightly regulated with an extremely rapid turnover [PMID 19326391]. By inhibiting the enzymes that remove the pyrophosphate groups (encoded by NUDT3, NUDT4, NUDT10 and NUDT11) it was possible to calculate that their cellular pools were normally turning over at least 10 times every 40 min [PMID 8343137].

The pathway that leads to the biosynthesis of inositol pyrophosphates has been illucidated. Two main classes of enzymes are involved in yeast and mammals: 5-kinases (encoded in mammals by IP6K1, IP6K2 and IP6K3, and in yeast by KcsI) [PMID 10574768, 11502751] and 1/3 kinases (encoded in mammals by PPIP5K1 and PPIP5K2 and in yeast by Vip1) [PMID 17412958, 18981179].

All of these enzymes can phosphorylate 1D-myo-inositol 1,2,3,4,5,6-hexakisphosphate, generating either 1D-myoinositol 5-diphosphate 1,2,3,4,6-pentakisphosphate (in the case of IP6K) or a mixture of 1D-myo-inositol 1-diphosphate 2,3,4,5,6-pentakisphosphate and 1D-myo-inositol 3-diphosphate 1,2,4,5,6-pentakisphosphate (in the case of PPIP5K). These compounds, which contain a single pyrophosphate, are also known simply as InsP7. In addition, each enzyme class can continue to phosphorylate the product of the other enzyme class, resulting in a mixture of 1D-myo-inositol 1,5-bis(diphosphate) 2,3,4,6-tetrakisphosphate and 3,5-bisdiphosphoinositol-1D-myo-inositol 2,3,4,6-tetrakisphosphate, also known as InsP8 [PMID 18981179].

Another inositol pyrophosphate that is found in cells is a diphospho-1D-myo-inositol tetrakisphosphate, whose exact stereomeric structure has not been defined yet. This compound is synthesized from D-myo-inositol 1,3,4,5,6-pentakisphosphate by the three IP6K [PMID 10827188], as well as the inositol 1,3,4,6-tetrakisphosphate 5-kinase (IPMK) [PMID 11226235].
